# Citrate cycle (TCA cycle) - Deefgea piscis
KEGG pathway dee00020
Organism: Deefgea piscis (Prokaryotes > Bacteria > Betaproteobacteria > Deefgea)
Derived from the reference map by orthology, which does not show that the pathway is active here.
Class: Metabolism > Carbohydrate metabolism

[Citrate cycle (TCA cycle, Krebs cycle) (module M00009, complete in this genome)]
1. Acetyl-CoA + Oxaloacetate <=> Citrate. Citrate + CoA <=> Acetyl-CoA + H2O + Oxaloacetate (R00351, EC 2.3.3.1). Catalysed by citrate synthase: gltA (HQN60_13150).
2. Citrate <=> Isocitrate. Citrate <=> cis-Aconitate + H2O (R01325, EC 4.2.1.3). Catalysed by aconitate hydratase 2 / 2-methylisocitrate dehydratase: acnB (HQN60_13505). Then: Isocitrate <=> cis-Aconitate + H2O (R01900, EC 4.2.1.3). Catalysed by aconitate hydratase 2 / 2-methylisocitrate dehydratase: acnB. Alternatively: Citrate <=> Isocitrate (R01324, EC 4.2.1.3). Catalysed by aconitate hydratase 2 / 2-methylisocitrate dehydratase: acnB.
3. Isocitrate => 2-Oxoglutarate. Isocitrate + NADP+ <=> Oxalosuccinate + NADPH + H+ (R01899, EC 1.1.1.42). Catalysed by isocitrate dehydrogenase: icd (HQN60_07835). Then: Oxalosuccinate <=> 2-Oxoglutarate + CO2 (R00268, EC 1.1.1.42). Catalysed by isocitrate dehydrogenase: icd. Alternatively: Isocitrate + NADP+ <=> 2-Oxoglutarate + CO2 + NADPH + H+ (R00267, EC 1.1.1.42). Catalysed by isocitrate dehydrogenase: icd.
4. 2-Oxoglutarate + Enzyme N6-(lipoyl)lysine => [Dihydrolipoyllysine-residue succinyltransferase] S-succinyldihydrolipoyllysine. 2-Oxoglutarate + Thiamin diphosphate <=> 3-Carboxy-1-hydroxypropyl-ThPP + CO2 (R00621, EC 1.2.4.2). Catalysed by 2-oxoglutarate dehydrogenase E1 component: HQN60_13155. Then: 3-Carboxy-1-hydroxypropyl-ThPP + Enzyme N6-(lipoyl)lysine <=> [Dihydrolipoyllysine-residue succinyltransferase] S-succinyldihydrolipoyllysine + Thiamin diphosphate (R03316, EC 1.2.4.2). Catalysed by 2-oxoglutarate dehydrogenase E1 component: HQN60_13155. Alternatively: 2-Oxoglutarate + Enzyme N6-(lipoyl)lysine <=> [Dihydrolipoyllysine-residue succinyltransferase] S-succinyldihydrolipoyllysine + CO2 (R01700, EC 1.2.4.2). Catalysed by 2-oxoglutarate dehydrogenase E1 component: HQN60_13155.
5. [Dihydrolipoyllysine-residue succinyltransferase] S-succinyldihydrolipoyllysine <=> Succinyl-CoA + Enzyme N6-(dihydrolipoyl)lysine. Succinyl-CoA + Enzyme N6-(dihydrolipoyl)lysine <=> CoA + [Dihydrolipoyllysine-residue succinyltransferase] S-succinyldihydrolipoyllysine (R02570, EC 2.3.1.61). Catalysed by 2-oxoglutarate dehydrogenase E2 component (dihydrolipoamide succinyltransferase): odhB (HQN60_13160).
6. Enzyme N6-(dihydrolipoyl)lysine <=> Enzyme N6-(lipoyl)lysine. Enzyme N6-(dihydrolipoyl)lysine + NAD+ <=> Enzyme N6-(lipoyl)lysine + NADH + H+ (R07618, EC 1.8.1.4). Catalysed by dihydrolipoyl dehydrogenase: lpdA (HQN60_02710), lpdA (HQN60_13165).
7. Succinyl-CoA <=> Succinate. ATP + Succinate + CoA <=> ADP + Orthophosphate + Succinyl-CoA (R00405, EC 6.2.1.5). Catalysed by succinyl-CoA synthetase alpha subunit: sucD (HQN60_13175); succinyl-CoA synthetase beta subunit: sucC (HQN60_13170).
8. Succinate <=> Fumarate. Quinone + Succinate <=> Hydroquinone + Fumarate (R02164, EC 1.3.5.1). Catalysed by succinate dehydrogenase flavoprotein subunit: sdhA (HQN60_13135); succinate dehydrogenase iron-sulfur subunit: HQN60_13140; succinate dehydrogenase cytochrome b subunit: sdhC (HQN60_13125); succinate dehydrogenase membrane anchor subunit: sdhD (HQN60_13130).
9. Fumarate <=> (S)-Malate. (S)-Malate <=> Fumarate + H2O (R01082, EC 4.2.1.2). Catalysed by fumarate hydratase, class I: HQN60_12725; fumarate hydratase, class II: fumC (HQN60_10385).
10. (S)-Malate <=> Oxaloacetate. (S)-Malate + NAD+ <=> Oxaloacetate + NADH + H+ (R00342, EC 1.1.1.37). Catalysed by malate dehydrogenase: HQN60_13115.

[Pyruvate oxidation, pyruvate => acetyl-CoA (module M00307, complete in this genome)]
1. Pyruvate + Thiamin diphosphate => 2-(alpha-Hydroxyethyl)thiamine diphosphate. Pyruvate + Thiamin diphosphate <=> 2-(alpha-Hydroxyethyl)thiamine diphosphate + CO2 (R00014, EC 1.2.4.1). Catalysed by pyruvate dehydrogenase E1 component: aceE (HQN60_02700).
2. 2-(alpha-Hydroxyethyl)thiamine diphosphate + Enzyme N6-(lipoyl)lysine <=> [Dihydrolipoyllysine-residue acetyltransferase] S-acetyldihydrolipoyllysine + Thiamin diphosphate (R03270, EC 1.2.4.1). Catalysed by pyruvate dehydrogenase E1 component: aceE.
3. [Dihydrolipoyllysine-residue acetyltransferase] S-acetyldihydrolipoyllysine <=> Acetyl-CoA + Enzyme N6-(dihydrolipoyl)lysine. Acetyl-CoA + Enzyme N6-(dihydrolipoyl)lysine <=> CoA + [Dihydrolipoyllysine-residue acetyltransferase] S-acetyldihydrolipoyllysine (R02569, EC 2.3.1.12). Catalysed by pyruvate dehydrogenase E2 component (dihydrolipoyllysine-residue acetyltransferase): aceF (HQN60_02705).
* Alternative to steps 1-3: Pyruvate => Acetyl-CoA. Pyruvate + CoA + NAD+ <=> Acetyl-CoA + CO2 + NADH + H+ (R00209, EC 1.2.1.104). Catalysed by pyruvate dehydrogenase E1 component: aceE; dihydrolipoyl dehydrogenase: lpdA; pyruvate dehydrogenase E2 component (dihydrolipoyllysine-residue acetyltransferase): aceF.
4. Enzyme N6-(dihydrolipoyl)lysine <=> Enzyme N6-(lipoyl)lysine. Reaction R07618 (lpdA), as in step 6 of module M00009.

[Modules complete in this genome]
* Citrate cycle, first carbon oxidation, oxaloacetate => 2-oxoglutarate (M00010)
* Citrate cycle, second carbon oxidation, 2-oxoglutarate => oxaloacetate (M00011)
* Citrate cycle (TCA cycle, Krebs cycle) (M00009)
* Pyruvate oxidation, pyruvate => acetyl-CoA (M00307)
